Cell cycle organisation > DNA replication > telomere replication > telomere integrity maintenance complex > component TEN1
Solanum lycopersicum, MapMan bin assignment (PLAZA 5.0)

Identifier: 13.2.5.2.2
Parent bin: Cell cycle organisation > DNA replication > telomere replication > telomere integrity maintenance complex

Genes assigned to this bin (1):
- LOC101265674 (CST complex subunit TEN1)
